MapMan bin: Protein biosynthesis > organelle machinery > plastidial ribosome > small ribosomal subunit proteome > component psRPS13 or mtRPS13
Species: Oryza alta
Database: MapMan bin assignment (PLAZA 5.0)
Identifier: 17.7.2.2.13
Parent bin: Protein biosynthesis > organelle machinery > plastidial ribosome > small ribosomal subunit proteome

Genes assigned to this bin (2):
- GWHGAZTO026215
- GWHGAZTO076158
